One subsystem of 2382163.3 (emmamglass/ProbioticsAndWomensHealth), a genome-scale metabolic model of Streptococcus koreensis: 3 reactions and 2 genes.
The model file names no subsystems; reactions are grouped by the subsystem or pathway that their identifiers have in BiGG, VMH, KEGG or MetaCyc, so a group may be only a fragment of its pathway.
Identifiers like vig:BKP57_14600 are KEGG genes, often of other species, which seem to stand in for this genome's matching genes.

1. scyllo-inositol:NADP+ oxidoreductase, EC 1.1.1.-, 1.1.1.371
   NADP + scyllo-Inositol ⇌ NADPH + 2-Inosose + H+  (cytosol)
   Genes: vig:BKP57_14600

2. 1D-myo-Inositol 1-phosphate phosphohydrolase, EC 3.1.3.25
   Inositol 1-phosphate + H2O → Phosphate + L-Inositol  (cytosol)
   Genes: ski:D7D50_09095

3. 1D-myo-Inositol 4-phosphate phosphohydrolase, EC 3.1.3.25
   Inositol 4-phosphate + H2O → Phosphate + L-Inositol  (cytosol)
   Genes: ski:D7D50_09095

Genes: vig:BKP57_14600, ski:D7D50_09095

Subsystem: Inositol phosphate metabolism